5,6,7,8-tetrahydromethanopterin biosynthesis in Methanospirillum stamsii

Class: Cofactor biosynthesis. Proteins placed by automatic annotation (unreviewed entries).

Member: dihydroneopterin aldolase (EC 4.1.2.25). Genes: mptD (DLD82_06955, A0A2V2N560)
  7,8-dihydroneopterin = 6-hydroxymethyl-7,8-dihydropterin + glycolaldehyde [RHEA:10540]
Member: 2-amino-4-hydroxy-6-hydroxymethyldihydropteridine diphosphokinase (EC 2.7.6.3). Genes: mptE (DLD82_07355, A0A2V2N5D7)
  6-hydroxymethyl-7,8-dihydropterin + ATP = (7,8-dihydropterin-6-yl)methyl diphosphate + AMP + H(+) [RHEA:11412]
Member: GTP cyclohydrolase IV (EC 3.5.4.39). Genes: mptA (DLD82_09765, A0A2V2N178)
  GTP + H2O = 7,8-dihydroneopterin 2',3'-cyclic phosphate + formate + diphosphate + H(+) [RHEA:25860]
